Hydrogen sulfide biosynthesis in Paeniglutamicibacter cryotolerans

Class: Sulfur metabolism. Proteins placed by automatic annotation (unreviewed entries).

Sub-pathway: sulfite from sulfate
Step 2 of 3: adenylyl-sulfate kinase (EC 2.7.1.25). Genes: E9229_002191 (A0A839QJH8)
  adenosine 5'-phosphosulfate + ATP = 3'-phosphoadenylyl sulfate + ADP + H(+) [RHEA:24152]
